MapMan bin: Solute transport > channels > MIP family > Nodulin-26-like intrinsic protein (NIP)
Species: Oryza sativa ssp. indica
Database: MapMan bin assignment (PLAZA 5.0)
Identifier: 24.3.1.1
Parent bin: Solute transport > channels > MIP family

Genes assigned to this bin (12):
OsR498G0815202500.01, OsR498G0100040400.01, OsR498G0612734500.01, OsR498G0611927800.01, OsR498G1221096900.01, OsR498G1019031400.01, OsR498G0815200900.01, OsR498G0204764100.01, OsR498G0203286800.01, OsR498G0509982800.01, OsR498G0815201500.01, OsR498G0100366800.01
